Deregulation of Rab and Rab effector genes in bladder cancer
Equus caballus pathway, WikiPathways WP2291
This pathway was inferred from Homo sapiens pathway WP2291.gpml (WP2291_r141141) with a 93.0% conversion rate.
Classified as: cancer pathway; urinary bladder cancer pathway; urinary bladder cancer

Example of the Rab27 cluster. The Rab27 cluster is comprised of the two RAB27 isoforms (RAB27A and RAB27B), the GEF MADD, the GAP TBC1D10A and 12 effector proteins

How the pathway is wired:
- TBC1D10A inhibits RAB27A
- RAB27A leads to MLPH
- RAB27A leads to EXPH5
- RAB27A leads to MYRIP
- RAB27A leads to SYTL2
- RAB27A leads to RPH3A
- RAB27A leads to SYTL3
- RAB27A leads to SYTL4
- RAB27A leads to RPH3AL
- RAB27A leads to SYTL5
- RAB27A leads to SYTL1
- RAB27A leads to UNC13D
- MADD leads to RAB27B
- MADD leads to RAB27A
- RAB27B leads to MLPH
- RAB27B leads to MYRIP
- RAB27B leads to RPH3A
- RAB27B leads to RPH3AL
- RAB27B leads to SYTL1
- RAB27B leads to UNC13D
- RAB27B leads to GCC2

Members (16): MADD, MLPH, MYRIP, RPH3A, RPH3AL, SYTL1, UNC13D, SYTL2, EXPH5, SYTL3, SYTL4, SYTL5, TBC1D10A, RAB27A, RAB27B, GCC2

References:
- Ho JR et al. (2012) Deregulation of Rab and Rab effector genes in bladder cancer. PLoS One. PMID 22724020